Organism: Zea mays CML52
Source: MaizeGDB_E2P2_CML52 E2P2 pathway table (computationally predicted pathway/genome database)

Steps:
1. protoheme + (2E,6E)-farnesyl diphosphate + H2O => ferroheme o + diphosphate (EC 2.5.1.141)
   enzyme: heme o synthase, encoded by Zm00019ab006050, Zm00019ab388530
2. ferroheme o + H2O + an oxidized electron carrier => ferroheme i + a reduced two electron carrier
   no enzyme is linked to this step in the database
3. ferroheme i + H2O + an oxidized electron carrier => hydroxyferroheme i + a reduced two electron carrier
   no enzyme is linked to this step in the database
4. hydroxyferroheme i => ferroheme a + H2O (spontaneous)

Genes (2): Zm00019ab006050, Zm00019ab388530

Pathway name: heme a biosynthesis

Identifier: PWY-7856
Pathway class: Heme Biosynthesis
Linked pathways: protoheme -> heme b biosynthesis II (oxygen-independent) -> heme b biosynthesis I (aerobic)
Evidence in the reference record: experimental
